Lipoic acid metabolism - Nocardioides mesophilus
KEGG pathway nmes00785
Organism: Nocardioides mesophilus (Prokaryotes > Bacteria > Actinomycetota > Nocardioides)
Genes are placed on KEGG's reference pathway by orthology. The organism may not use every step.
Class: Metabolism > Metabolism of cofactors and vitamins

[Pyruvate oxidation, pyruvate => acetyl-CoA (module M00307, complete in this genome)]
Step 1: Pyruvate + Thiamin diphosphate => 2-(alpha-Hydroxyethyl)thiamine diphosphate. Pyruvate + Thiamin diphosphate <=> 2-(alpha-Hydroxyethyl)thiamine diphosphate + CO2 (R00014, EC 1.2.4.1). Catalysed by pyruvate dehydrogenase E1 component subunit alpha: pdhA (H9L09_03295); pyruvate dehydrogenase E1 component subunit beta: H9L09_03290; pyruvate dehydrogenase E1 component: aceE (H9L09_01975).
Step 2: 2-(alpha-Hydroxyethyl)thiamine diphosphate + Enzyme N6-(lipoyl)lysine <=> [Dihydrolipoyllysine-residue acetyltransferase] S-acetyldihydrolipoyllysine + Thiamin diphosphate (R03270, EC 1.2.4.1). Catalysed by pyruvate dehydrogenase E1 component subunit alpha: pdhA; pyruvate dehydrogenase E1 component subunit beta: H9L09_03290; pyruvate dehydrogenase E1 component: aceE.
Step 3: [Dihydrolipoyllysine-residue acetyltransferase] S-acetyldihydrolipoyllysine => Acetyl-CoA + Enzyme N6-(dihydrolipoyl)lysine. Acetyl-CoA + Enzyme N6-(dihydrolipoyl)lysine <=> CoA + [Dihydrolipoyllysine-residue acetyltransferase] S-acetyldihydrolipoyllysine (R02569, EC 2.3.1.12). Catalysed by pyruvate dehydrogenase E2 component (dihydrolipoyllysine-residue acetyltransferase): sucB (H9L09_01580), H9L09_03285, H9L09_05575.
  Alternative to steps 1-3: Pyruvate => Acetyl-CoA. Pyruvate + CoA + NAD+ <=> Acetyl-CoA + CO2 + NADH + H+ (R00209, EC 1.2.1.104). Catalysed by pyruvate dehydrogenase E1 component subunit alpha: pdhA; pyruvate dehydrogenase E1 component subunit beta: H9L09_03290; pyruvate dehydrogenase E1 component: aceE; dihydrolipoyl dehydrogenase: lpdA (H9L09_01575), lpdA (H9L09_18595); pyruvate dehydrogenase E2 component (dihydrolipoyllysine-residue acetyltransferase): sucB, H9L09_03285, H9L09_05575. Alternatively: 2 Reduced ferredoxin + Acetyl-CoA + CO2 + 2 H+ <=> 2 Oxidized ferredoxin + Pyruvate + CoA (R01196, EC 1.2.7.1). Catalysed by pyruvate ferredoxin oxidoreductase alpha subunit: porA (H9L09_19045); pyruvate ferredoxin oxidoreductase beta subunit: H9L09_19050; pyruvate ferredoxin oxidoreductase gamma subunit: H9L09_19040.
Step 4: Enzyme N6-(dihydrolipoyl)lysine <=> Enzyme N6-(lipoyl)lysine. Enzyme N6-(dihydrolipoyl)lysine + NAD+ <=> Enzyme N6-(lipoyl)lysine + NADH + H+ (R07618, EC 1.8.1.4). Catalysed by dihydrolipoyl dehydrogenase: lpdA.

[Lipoic acid biosynthesis, plants and bacteria, octanoyl-ACP => dihydrolipoyl-E2/H (module M00881, complete in this genome)]
Step 1: Octanoyl-[acp] => [Lipoyl-carrier protein E2]-N6-octanoyl-L-lysine. Octanoyl-[acp] + Lipoyl-carrier protein E2 <=> [Lipoyl-carrier protein E2]-N6-octanoyl-L-lysine + Acyl-carrier protein (R12427, EC 2.3.1.181). Catalysed by lipoyl(octanoyl) transferase: lipB (H9L09_01595).
Step 2: [Lipoyl-carrier protein E2]-N6-octanoyl-L-lysine => Enzyme N6-(dihydrolipoyl)lysine. [Lipoyl-carrier protein E2]-N6-octanoyl-L-lysine + [Fe-S] cluster scaffold protein carrying a [4Fe-4S]2+ cluster + 2 S-Adenosyl-L-methionine + 2 Reduced [2Fe-2S] ferredoxin + 8 H+ <=> Enzyme N6-(dihydrolipoyl)lysine + [Fe-S] cluster scaffold protein + 2 Hydrogen sulfide + 4 Fe2+ + 2 L-Methionine + 2 5'-Deoxyadenosine + 2 Oxidized [2Fe-2S] ferredoxin (R12423, EC 2.8.1.8). Catalysed by lipoyl synthase: lipA (H9L09_01610).
Step 3: From the substrate of step 1: Octanoyl-[acp] => [Glycine cleavage system H]-N6-octanoyl-L-lysine. Octanoyl-[acp] + Glycine cleavage system H <=> [Glycine cleavage system H]-N6-octanoyl-L-lysine + Acyl-carrier protein (R12428, EC 2.3.1.181). Catalysed by lipoyl(octanoyl) transferase: lipB.
Step 4: [Glycine cleavage system H]-N6-octanoyl-L-lysine => Dihydrolipoylprotein. [Glycine cleavage system H]-N6-octanoyl-L-lysine + [Fe-S] cluster scaffold protein carrying a [4Fe-4S]2+ cluster + 2 S-Adenosyl-L-methionine + 2 Reduced [2Fe-2S] ferredoxin + 8 H+ <=> Dihydrolipoylprotein + [Fe-S] cluster scaffold protein + 2 Hydrogen sulfide + 4 Fe2+ + 2 L-Methionine + 2 5'-Deoxyadenosine + 2 Oxidized [2Fe-2S] ferredoxin (R12424, EC 2.8.1.8). Catalysed by lipoyl synthase: lipA.

[Glycine cleavage system (module M00621, complete in this genome)]
Step 1: Glycine + Lipoylprotein <=> [Protein]-S8-aminomethyldihydrolipoyllysine + CO2 (R03425, EC 1.4.4.2). Catalysed by glycine cleavage system P protein (glycine dehydrogenase): gcvP (H9L09_20030).
Step 2: [Protein]-S8-aminomethyldihydrolipoyllysine + Tetrahydrofolate <=> Dihydrolipoylprotein + 5,10-Methylenetetrahydrofolate + Ammonia (R04125, EC 2.1.2.10). Catalysed by glycine cleavage system T protein (aminomethyltransferase): gcvT (H9L09_01560).
Step 3: Dihydrolipoylprotein <=> Lipoylprotein. Dihydrolipoylprotein + NAD+ <=> Lipoylprotein + NADH + H+ (R03815, EC 1.8.1.4). Catalysed by dihydrolipoyl dehydrogenase: lpdA.
Step 4: From the substrate of step 2: Glycine + Tetrahydrofolate => Ammonia + 5,10-Methylenetetrahydrofolate. Glycine + Tetrahydrofolate + NAD+ <=> 5,10-Methylenetetrahydrofolate + Ammonia + CO2 + NADH + H+ (R01221, EC 1.4.1.27). Catalysed by glycine cleavage system P protein (glycine dehydrogenase): gcvP; dihydrolipoyl dehydrogenase: lpdA; glycine cleavage system T protein (aminomethyltransferase): gcvT; glycine cleavage system H protein: gcvH (H9L09_20005).

[Further reactions]
  Links Enzyme N6-(dihydrolipoyl)lysine + 2-Methylpropanoyl-CoA and [Dihydrolipoyllysine-residue (2-methylpropanoyl)transferase] S-(2-methylpropanoyl)dihydrolipoyllysine. 2-Methylpropanoyl-CoA + Enzyme N6-(dihydrolipoyl)lysine <=> CoA + [Dihydrolipoyllysine-residue (2-methylpropanoyl)transferase] S-(2-methylpropanoyl)dihydrolipoyllysine (R02662, EC 2.3.1.168). Catalysed by 2-oxoisovalerate dehydrogenase E2 component (dihydrolipoyl transacylase): H9L09_08050.
  Links Enzyme N6-(dihydrolipoyl)lysine + (S)-2-Methylbutanoyl-CoA and [Dihydrolipoyllysine-residue (2-methylpropanoyl)transferase] S-(2-methylbutanoyl)dihydrolipoyllysine. (S)-2-Methylbutanoyl-CoA + Enzyme N6-(dihydrolipoyl)lysine <=> CoA + [Dihydrolipoyllysine-residue (2-methylpropanoyl)transferase] S-(2-methylbutanoyl)dihydrolipoyllysine (R03174, EC 2.3.1.168). Catalysed by 2-oxoisovalerate dehydrogenase E2 component (dihydrolipoyl transacylase): H9L09_08050.
  Links Enzyme N6-(dihydrolipoyl)lysine + 3-Methylbutanoyl-CoA and [Dihydrolipoyllysine-residue (2-methylpropanoyl)transferase] S-(3-methylbutanoyl)dihydrolipoyllysine. 3-Methylbutanoyl-CoA + Enzyme N6-(dihydrolipoyl)lysine <=> CoA + [Dihydrolipoyllysine-residue (2-methylpropanoyl)transferase] S-(3-methylbutanoyl)dihydrolipoyllysine (R04097, EC 2.3.1.168). Catalysed by 2-oxoisovalerate dehydrogenase E2 component (dihydrolipoyl transacylase): H9L09_08050.
  2-Oxoglutarate + Thiamin diphosphate => 3-Carboxy-1-hydroxypropyl-ThPP. 2-Oxoglutarate + Thiamin diphosphate <=> 3-Carboxy-1-hydroxypropyl-ThPP + CO2 (R00621, EC 1.2.4.2). Catalysed by multifunctional 2-oxoglutarate metabolism enzyme: H9L09_15670.
  3-Carboxy-1-hydroxypropyl-ThPP + Enzyme N6-(lipoyl)lysine <=> [Dihydrolipoyllysine-residue succinyltransferase] S-succinyldihydrolipoyllysine + Thiamin diphosphate (R03316, EC 1.2.4.2). Catalysed by multifunctional 2-oxoglutarate metabolism enzyme: H9L09_15670.
  Links Thiamin diphosphate + 3-Methyl-2-oxobutanoic acid and 2-Methyl-1-hydroxypropyl-ThPP. 3-Methyl-2-oxobutanoic acid + Thiamin diphosphate <=> 2-Methyl-1-hydroxypropyl-ThPP + CO2 (R07599, EC 1.2.4.4). Catalysed by 2-oxoisovalerate dehydrogenase E1 component subunit alpha: pdhA (H9L09_08060); 2-oxoisovalerate dehydrogenase E1 component subunit beta: H9L09_08055; 2-oxoisovalerate dehydrogenase E1 component: H9L09_12855.
  Links 2-Methyl-1-hydroxypropyl-ThPP + Enzyme N6-(lipoyl)lysine and Thiamin diphosphate + [Dihydrolipoyllysine-residue (2-methylpropanoyl)transferase] S-(2-methylpropanoyl)dihydrolipoyllysine. 2-Methyl-1-hydroxypropyl-ThPP + Enzyme N6-(lipoyl)lysine <=> [Dihydrolipoyllysine-residue (2-methylpropanoyl)transferase] S-(2-methylpropanoyl)dihydrolipoyllysine + Thiamin diphosphate (R07600, EC 1.2.4.4). Catalysed by 2-oxoisovalerate dehydrogenase E1 component subunit alpha: pdhA; 2-oxoisovalerate dehydrogenase E1 component subunit beta: H9L09_08055; 2-oxoisovalerate dehydrogenase E1 component: H9L09_12855.
  Links Thiamin diphosphate + 4-Methyl-2-oxopentanoate and 3-Methyl-1-hydroxybutyl-ThPP. 4-Methyl-2-oxopentanoate + Thiamin diphosphate <=> 3-Methyl-1-hydroxybutyl-ThPP + CO2 (R07601, EC 1.2.4.4). Catalysed by 2-oxoisovalerate dehydrogenase E1 component subunit alpha: pdhA; 2-oxoisovalerate dehydrogenase E1 component subunit beta: H9L09_08055; 2-oxoisovalerate dehydrogenase E1 component: H9L09_12855.
  Links 3-Methyl-1-hydroxybutyl-ThPP + Enzyme N6-(lipoyl)lysine and Thiamin diphosphate + [Dihydrolipoyllysine-residue (2-methylpropanoyl)transferase] S-(3-methylbutanoyl)dihydrolipoyllysine. 3-Methyl-1-hydroxybutyl-ThPP + Enzyme N6-(lipoyl)lysine <=> [Dihydrolipoyllysine-residue (2-methylpropanoyl)transferase] S-(3-methylbutanoyl)dihydrolipoyllysine + Thiamin diphosphate (R07602, EC 1.2.4.4). Catalysed by 2-oxoisovalerate dehydrogenase E1 component subunit alpha: pdhA; 2-oxoisovalerate dehydrogenase E1 component subunit beta: H9L09_08055; 2-oxoisovalerate dehydrogenase E1 component: H9L09_12855.
  Links Thiamin diphosphate + (S)-3-Methyl-2-oxopentanoic acid and 2-Methyl-1-hydroxybutyl-ThPP. (S)-3-Methyl-2-oxopentanoic acid + Thiamin diphosphate <=> 2-Methyl-1-hydroxybutyl-ThPP + CO2 (R07603, EC 1.2.4.4). Catalysed by 2-oxoisovalerate dehydrogenase E1 component subunit alpha: pdhA; 2-oxoisovalerate dehydrogenase E1 component subunit beta: H9L09_08055; 2-oxoisovalerate dehydrogenase E1 component: H9L09_12855.
  Links 2-Methyl-1-hydroxybutyl-ThPP + Enzyme N6-(lipoyl)lysine and Thiamin diphosphate + [Dihydrolipoyllysine-residue (2-methylpropanoyl)transferase] S-(2-methylbutanoyl)dihydrolipoyllysine. 2-Methyl-1-hydroxybutyl-ThPP + Enzyme N6-(lipoyl)lysine <=> [Dihydrolipoyllysine-residue (2-methylpropanoyl)transferase] S-(2-methylbutanoyl)dihydrolipoyllysine + Thiamin diphosphate (R07604, EC 1.2.4.4). Catalysed by 2-oxoisovalerate dehydrogenase E1 component subunit alpha: pdhA; 2-oxoisovalerate dehydrogenase E1 component subunit beta: H9L09_08055; 2-oxoisovalerate dehydrogenase E1 component: H9L09_12855.
  [Dihydrolipoyllysine-residue succinyltransferase] S-succinyldihydrolipoyllysine => Succinyl-CoA + Enzyme N6-(dihydrolipoyl)lysine. Succinyl-CoA + Enzyme N6-(dihydrolipoyl)lysine <=> CoA + [Dihydrolipoyllysine-residue succinyltransferase] S-succinyldihydrolipoyllysine (R02570, EC 2.3.1.61). Catalysed by multifunctional 2-oxoglutarate metabolism enzyme: H9L09_15670.

[Modules complete in this genome]
  Glycine cleavage system (M00621)
  Pyruvate oxidation, pyruvate => acetyl-CoA (M00307)
  Lipoic acid biosynthesis, plants and bacteria, octanoyl-ACP => dihydrolipoyl-E2/H (M00881)
